EMBL GEMs Sedimentitalea nanhaiensis DSM 24252: Valine, leucine and isoleucine degradation
Organism: Sedimentitalea nanhaiensis DSM 24252
7 reactions and 8 genes.
The model file names no subsystems; reactions are grouped by the subsystem or pathway that their identifiers have in BiGG, VMH, KEGG or MetaCyc, so a group may be only a fragment of its pathway.

1. 3-hydroxyacyl-CoA dehydratase (3-hydroxyisobutyryl-CoA) (mitochondria), EC 4.2.1.17
   H2O + 2-Methylprop-2-enoyl-CoA → (S)-3-Hydroxyisobutyryl-CoA  (cytosol)

2. 2 Methylprop 2 enoyl CoA  2 Methylbut 2 enoyl CoA, EC 4.2.1.17
   H2O + Trans-2-Methylbut-2-enoyl-CoA ⇌ (S)-3-Hydroxy-2-methylbutyryl-CoA  (cytosol)
   Genes: WP_027261988.1 or WP_027264385.1

3. 3 hydroxyacyl CoA dehydrogenase  2 Methylacetoacetyl CoA, EC 1.1.1.35
   NAD+ + (S)-3-Hydroxy-2-methylbutyryl-CoA ⇌ H+ + NADH + 2-Methyl-3-acetoacetyl-CoA  (cytosol)

4. 2-Methylacetyl-CoA thiolase, EC 2.3.1.9
   CoA + 2-Methyl-3-acetoacetyl-CoA → Acetyl-CoA + Propanoyl-CoA  (cytosol)
   Genes: WP_027263044.1 or WP_027263279.1

5. 2-oxoisovalerate dehydrogenase (acylating; 4-methyl-2-oxopentaoate), EC 1.2.1.25
   4-Methyl-2-oxopentanoate + CoA + NAD+ → CO2 + NADH + Isovaleryl-CoA  (cytosol)
   Genes: WP_027263791.1 and WP_027263792.1 and WP_027263794.1 and WP_074920808.1

6. 2-oxoisovalerate dehydrogenase (acylating; 3-methyl-2-oxobutanoate), EC 1.2.1.25
   3-Methyl-2-oxobutanoate + CoA + NAD+ → CO2 + NADH + Isobutyryl-CoA  (cytosol)
   Genes: WP_027263791.1 and WP_027263792.1 and WP_027263794.1 and WP_074920808.1

7. 2-oxoisovalerate dehydrogenase (acylating; 3-methyl-2-oxopentanoate), EC 1.2.1.25
   (S)-3-Methyl-2-oxopentanoate + CoA + NAD+ → CO2 + NADH + 2-Methylbutanoyl-CoA  (cytosol)
   Genes: WP_027263791.1 and WP_027263792.1 and WP_027263794.1 and WP_074920808.1